Organism: Phyllobacterium trifolii. Proteins placed by automatic annotation (unreviewed entries).

Sub-pathway: L-valine from pyruvate
Step 1 of 4: acetolactate synthase (EC 2.2.1.6). Genes: FHS21_003720 (A0A839UBJ6), FHS21_003721 (A0A839UBK4)
  2 pyruvate + H(+) = (2S)-2-acetolactate + CO2 [RHEA:25249]
Step 2 of 4: ketol-acid reductoisomerase (NADP(+)) (EC 1.1.1.86); ketol-acid reductoisomerase [NAD(P)(+)] (EC 1.1.1.383). Genes: ilvC (FHS21_003731, A0A839UBL4)
  (2R)-2,3-dihydroxy-3-methylbutanoate + NADP(+) = (2S)-2-acetolactate + NADPH + H(+) [RHEA:22068]
  (2R,3R)-2,3-dihydroxy-3-methylpentanoate + NADP(+) = (S)-2-ethyl-2-hydroxy-3-oxobutanoate + NADPH + H(+) [RHEA:13493]
Step 3 of 4: dihydroxy-acid dehydratase (EC 4.2.1.9). Genes: ilvD (FHS21_004227, A0A839UCX8)
  (2R,3R)-2,3-dihydroxy-3-methylpentanoate = (S)-3-methyl-2-oxopentanoate + H2O [RHEA:27694]
  (2R)-2,3-dihydroxy-3-methylbutanoate = 3-methyl-2-oxobutanoate + H2O [RHEA:24809]
Step 4 of 4: branched-chain-amino-acid transaminase (EC 2.6.1.42). Genes: ilvE (FHS21_001561, A0A839U2D6)
  L-valine + 2-oxoglutarate = 3-methyl-2-oxobutanoate + L-glutamate [RHEA:24813]
  L-leucine + 2-oxoglutarate = 4-methyl-2-oxopentanoate + L-glutamate [RHEA:18321]
  L-isoleucine + 2-oxoglutarate = (S)-3-methyl-2-oxopentanoate + L-glutamate [RHEA:24801]

Pathway: L-valine biosynthesis (amino-acid biosynthesis) in Phyllobacterium trifolii.
